# Cell wall organisation > cutin and suberin > cutin polyester biosynthesis > cutin synthase (DCR)

Organism: Erigeron canadensis
Source: MapMan bin assignment (PLAZA 5.0)

Genes assigned to this bin (1):
- ECA238G1187

Identifier: 21.9.5.3
Parent bin: Cell wall organisation > cutin and suberin > cutin polyester biosynthesis
